AGORA2 Rodentibacter pneumotropicus DSM 21403: Folate metabolism
Organism: Rodentibacter pneumotropicus DSM 21403
21 reactions and 17 genes.

reaction | equation | compartment | EC | gene rule | PMID
ADCS: 4-amino-4-deoxychorismate synthase | chorismate + L-glutamine -> 4-amino-4-deoxychorismate + L-glutamate | cytosol | 2.6.1.85 | A3GE_RS0107875 or A3GE_RS0101810 or A3GE_RS0107870 | -
ADCL: 4-aminobenzoate synthase | 4-amino-4-deoxychorismate -> 4-Aminobenzoate + H+ + Pyruvate | cytosol | 4.1.3.38 | A3GE_RS0107865 | -
DHPS: dihydropteroate synthase | 2-Amino-4-hydroxy-6-hydroxymethyl-7,8-dihydropteridine + 4-Aminobenzoate -> Dihydropteroate + H2O | cytosol | 2.5.1.15 | A3GE_RS0101930 | -
DHFS: dihydrofolate synthase | ATP + Dihydropteroate + L-glutamate -> ADP + 7,8-Dihydrofolate + H+ + phosphate | cytosol | 6.3.2.12 | A3GE_RS0108620 and A3GE_RS0108620 | -
DHFOR2: dihydrofolate reductase | 7,8-Dihydrofolate + NADP+ <-> Folate + NADPH | cytosol | 1.5.1.3 | A3GE_RS0106560 | -
DHFR: Dihydrofolate Reductase | 7,8-Dihydrofolate + H+ + NADPH <-> NADP+ + 5,6,7,8-Tetrahydrofolate | cytosol | 1.5.1.3 | A3GE_RS0106560 | -
FPGS_tm: TetrahydrofolateL-glutamate gamma-ligase (ADP-forming) | ATP + L-glutamate + 5,6,7,8-Tetrahydrofolate -> ADP + H+ + phosphate + Tetrahydrofolyl-[Glu](2) | cytosol | 6.3.2.17 | A3GE_RS0108620 and A3GE_RS0108620 | -
FOLD3: dihydropteroate synthase | 2-Amino-4-hydroxy-6-hydroxymethyl-7,8-dihydropteridine diphosphate + 4-Aminobenzoate -> Dihydropteroate + Diphosphate | cytosol | 2.5.1.15 | A3GE_RS0101930 | -
FPGS7: Folylpolyglutamate Synthetase (10Fthf) | 10-Formyltetrahydrofolate + ATP + 4 L-glutamate -> 10-formyltetrahydrofolate-[Glu](5) + ADP + 3 H2O + H+ + phosphate | cytosol | 6.3.2.17 | A3GE_RS0108620 and A3GE_RS0108620 | -
AKP1: alkaline phosphatase (Dihydroneopterin) | 7,8-dihydroneopterin 3-triphosphate(4-) + 3 H2O -> Dihydroneopterin + 2 H+ + 3 phosphate | cytosol | 3.1.3.1 | A3GE_RS0104970 or A3GE_RS0104860 or A3GE_RS11580 | -
DHNPA: dihydroneopterin aldolase | Dihydroneopterin -> 2-Amino-4-hydroxy-6-hydroxymethyl-7,8-dihydropteridine + glycolaldehyde | cytosol | 4.1.2.25 | A3GE_RS0101265 | -
HPPK: 2-amino-4-hydroxy-6-hydroxymethyldihydropteridine diphosphokinase | 2-Amino-4-hydroxy-6-hydroxymethyl-7,8-dihydropteridine + ATP -> 2-Amino-4-hydroxy-6-hydroxymethyl-7,8-dihydropteridine diphosphate + AMP + H+ | cytosol | 2.7.6.3 | A3GE_RS0107260 | -
FTHFCL: 5-Formethyltetrahydrofolate Cyclo-Ligase | 5-formyltetrahydrofolate(2-) + ATP -> ADP + 5,10-Methenyltetrahydrofolate + phosphate | cytosol | 6.3.3.2 | A3GE_RS0106570 | -
MTHFC: Methenyltetrahydrofolate Cyclohydrolase | H2O + 5,10-Methenyltetrahydrofolate <-> 10-Formyltetrahydrofolate + H+ | cytosol | 3.5.4.9 | A3GE_RS0101215 and A3GE_RS0101215 | -
FTHFD: formyltetrahydrofolate deformylase | 10-Formyltetrahydrofolate + H2O -> Formate + H+ + 5,6,7,8-Tetrahydrofolate | cytosol | 3.5.1.10 | A3GE_RS0108185 | -
MTHFD: Methylenetetrahydrofolate Dehydrogenase (NADP) | 5,10-Methylenetetrahydrofolate + NADP+ <-> 5,10-Methenyltetrahydrofolate + NADPH | cytosol | 1.5.1.5 | A3GE_RS0101215 and A3GE_RS0101215 | -
METFR: methylenetetrahydrofolate reductase NADPH2 | 5-Methyltetrahydrofolate + NADP+ <-> 2 H+ + 5,10-Methylenetetrahydrofolate + NADPH | cytosol | 1.5.1.20 | A3GE_RS0101865 | -
r0120: GTP 7, 8-8, 9-Dihydrolase | GTP + H2O -> Formamidopyrimidine nucleoside triphosphate | cytosol | 3.5.4.16 | A3GE_RS0107980 | -
r0775: Formamidopyrimidine Nucleoside Triphosphate 7, 8-8, 9-Dihydrolase | Formamidopyrimidine nucleoside triphosphate + H2O -> 2,5-Diaminopyrimidine nucleoside triphosphate + Formate + H+ | cytosol | 3.5.4.16 | A3GE_RS0107980 | -
r0777: GTP 7, 8-8, 9-Dihydrolase | 2,5-Diaminopyrimidine nucleoside triphosphate -> 2,5-Diamino-6-(5-triphosphoryl-3,4-trihydroxy-2-oxopentyl)- amino-4-oxopyrimidine | cytosol | 3.5.4.16 | A3GE_RS0107980 | -
r0708: 2-Amino-4-Hydroxy-6- (Erythro-1, 2, 3-Trihydroxypropyl) Dihydropteridine Triphosphate 7, 8-8, 9-Dihydrolase | 7,8-dihydroneopterin 3-triphosphate(4-) + H2O -> 2,5-Diamino-6-(5-triphosphoryl-3,4-trihydroxy-2-oxopentyl)- amino-4-oxopyrimidine | cytosol | 3.5.4.16 | A3GE_RS0107980 | -